A KEGG organism pathway
Organism: Sulfitobacter indolifex (Prokaryotes > Bacteria > Alphaproteobacteria > Sulfitobacter)
Derived from the reference map by orthology, which does not show that the pathway is active here.

Reaction sequence 1
(1) L-Histidine => Urocanate. L-Histidine <=> Urocanate + Ammonia (R01168, EC 4.3.1.3). Catalysed by histidine ammonia-lyase: hutH (DSM14862_01297).
(2) Urocanate => 4-Imidazolone-5-propanoate. 4-Imidazolone-5-propanoate <=> Urocanate + H2O (R02914, EC 4.2.1.49). Catalysed by urocanate hydratase: hutU (DSM14862_01295).
(3) 4-Imidazolone-5-propanoate => N-Formimino-L-glutamate. 4-Imidazolone-5-propanoate + H2O <=> N-Formimino-L-glutamate (R02288, EC 3.5.2.7). Catalysed by imidazolonepropionase: hutI (DSM14862_01298).
(4) N-Formimino-L-glutamate => N-Formyl-L-glutamate. N-Formimino-L-glutamate + H2O <=> N-Formyl-L-glutamate + Ammonia (R02286, EC 3.5.3.13). Catalysed by formimidoylglutamate deiminase: DSM14862_01299.
(5) N-Formyl-L-glutamate => L-Glutamate. N-Formyl-L-glutamate + H2O <=> Formate + L-Glutamate (R00525, EC 3.5.1.68). Catalysed by N-formylglutamate deformylase: DSM14862_01296.

Reaction sequence 2 (genes listed for only part of it)
(1) 5-Phospho-alpha-D-ribose 1-diphosphate <=> 1-(5-Phospho-D-ribosyl)-ATP. 1-(5-Phospho-D-ribosyl)-ATP + Diphosphate <=> ATP + 5-Phospho-alpha-D-ribose 1-diphosphate (R01071, EC 2.4.2.17). Catalysed by ATP phosphoribosyltransferase: hisG (DSM14862_02779); ATP phosphoribosyltransferase regulatory subunit: hisZ (DSM14862_02780).
(2) 1-(5-Phospho-D-ribosyl)-ATP => Phosphoribosyl-AMP. 1-(5-Phospho-D-ribosyl)-ATP + H2O <=> Phosphoribosyl-AMP + Diphosphate (R04035, EC 3.6.1.31). Catalysed by phosphoribosyl-ATP pyrophosphohydrolase: hisE (DSM14862_02250).
(3) Phosphoribosyl-AMP => 5-(5-Phospho-D-ribosylaminoformimino)-1-(5-phosphoribosyl)-imidazole-4-carboxamide. Phosphoribosyl-AMP + H2O <=> 5-(5-Phospho-D-ribosylaminoformimino)-1-(5-phosphoribosyl)-imidazole-4-carboxamide (R04037, EC 3.5.4.19). Catalysed by phosphoribosyl-AMP cyclohydrolase: hisI (DSM14862_01355).
(4) 5-(5-Phospho-D-ribosylaminoformimino)-1-(5-phosphoribosyl)-imidazole-4-carboxamide <=> N-(5'-Phospho-D-1'-ribulosylformimino)-5-amino-1-(5''-phospho-D-ribosyl)-4-imidazolecarboxamide (R04640, EC 5.3.1.16). Catalysed by phosphoribosylformimino-5-aminoimidazole carboxamide ribotide isomerase: hisA (DSM14862_02248).
(5) N-(5'-Phospho-D-1'-ribulosylformimino)-5-amino-1-(5''-phospho-D-ribosyl)-4-imidazolecarboxamide => D-erythro-1-(Imidazol-4-yl)glycerol 3-phosphate. N-(5'-Phospho-D-1'-ribulosylformimino)-5-amino-1-(5''-phospho-D-ribosyl)-4-imidazolecarboxamide + L-Glutamine <=> D-erythro-1-(Imidazol-4-yl)glycerol 3-phosphate + 1-(5'-Phosphoribosyl)-5-amino-4-imidazolecarboxamide + L-Glutamate (R04558, EC 4.3.2.10). Catalysed by imidazole glycerol-phosphate synthase subunit HisF: hisF (DSM14862_02249); imidazole glycerol-phosphate synthase subunit HisH: hisH (DSM14862_02246).
(6) D-erythro-1-(Imidazol-4-yl)glycerol 3-phosphate => 3-(Imidazol-4-yl)-2-oxopropyl phosphate. D-erythro-1-(Imidazol-4-yl)glycerol 3-phosphate <=> 3-(Imidazol-4-yl)-2-oxopropyl phosphate + H2O (R03457, EC 4.2.1.19). Catalysed by imidazoleglycerol-phosphate dehydratase: hisB (DSM14862_02245).
(7) 3-(Imidazol-4-yl)-2-oxopropyl phosphate <=> L-Histidinol phosphate. L-Histidinol phosphate + 2-Oxoglutarate <=> 3-(Imidazol-4-yl)-2-oxopropyl phosphate + L-Glutamate (R03243, EC 2.6.1.9). Catalysed by histidinol-phosphate aminotransferase: hisC_1 (DSM14862_00653), hisC_2 (DSM14862_02228).
(8) L-Histidinol phosphate => L-Histidinol. Reaction R03013. No gene is listed for this step.
(9) L-Histidinol => L-Histidinal. L-Histidinol + NAD+ <=> L-Histidinal + NADH + H+ (R03012, EC 1.1.1.23). Catalysed by histidinol dehydrogenase: hisD (DSM14862_02644).
(10) L-Histidinal => L-Histidine. L-Histidinal + H2O + NAD+ <=> L-Histidine + NADH + H+ (R01163, EC 1.1.1.23). Catalysed by histidinol dehydrogenase: hisD.

Further reactions
L-Glutamate + L-Cysteine => gamma-L-Glutamyl-L-cysteine. ATP + L-Glutamate + L-Cysteine <=> ADP + Orthophosphate + gamma-L-Glutamyl-L-cysteine (R00894, EC 6.3.2.2). Catalysed by glutamate---cysteine ligase: egtA (DSM14862_00617).
Imidazole-4-acetaldehyde => Imidazole-4-acetate. Imidazole-4-acetaldehyde + NAD+ + H2O <=> Imidazole-4-acetate + NADH + H+ (R04065, EC 1.2.1.3). Catalysed by aldehyde dehydrogenase (NAD+): aldA (DSM14862_00442), ald_1 (DSM14862_01305), betB_2 (DSM14862_03867).
N-Methylhistamine => Methylimidazole acetaldehyde. N-Methylhistamine + H2O + Oxygen <=> Methylimidazole acetaldehyde + Ammonia + Hydrogen peroxide (R04674, EC 1.4.3.4). Catalysed by monoamine oxidase: rebO (DSM14862_03560).

This pathway is Histidine metabolism - Sulfitobacter indolifex.
KEGG pathway sinl00340
Class: Metabolism > Amino acid metabolism

Modules complete in this genome
Histidine degradation, histidine => N-formiminoglutamate => glutamate (M00045)
